# RNA biosynthesis > transcriptional regulation > transcriptional repression > LEUNIG-SEUSS repressor complex > component LUG/LUH

Organism: Oryza sativa Kitaake
Source: MapMan bin assignment (PLAZA 5.0)

Genes assigned to this bin (6):
OsKitaake04g193400 OsKitaake03g423800 OsKitaake01g237700 OsKitaake01g054700 OsKitaake01g237600 OsKitaake02g380400

Identifier: 15.5.51.6.1
Parent bin: RNA biosynthesis > transcriptional regulation > transcriptional repression > LEUNIG-SEUSS repressor complex
